CMP-3-deoxy-D-manno-octulosonate biosynthesis in Sphingobacterium yanglingense

Class: Nucleotide-sugar biosynthesis. Proteins placed by automatic annotation (unreviewed entries).

Sub-pathway: CMP-3-deoxy-D-manno-octulosonate from 3-deoxy-D-manno-octulosonate and CTP
Step 1 of 1: 3-deoxy-manno-octulosonate cytidylyltransferase (EC 2.7.7.38). Genes: kdsB (CLV99_1333, A0A4R6WP19)
  3-deoxy-alpha-D-manno-oct-2-ulosonate + CTP = CMP-3-deoxy-beta-D-manno-octulosonate + diphosphate [RHEA:23448]
